A KEGG organism pathway
Organism: Lutra lutra (Eurasian river otter) (Eukaryotes > Animals > Mammals > Carnivora)
Genes are placed on KEGG's reference pathway by orthology. The organism may not use every step.

Reactions:
Ammonia => Carbamoyl phosphate. 2 ATP + Ammonia + CO2 + H2O <=> 2 ADP + Orthophosphate + Carbamoyl phosphate (R00149, EC 6.3.4.16). Catalysed by carbamoyl-phosphate synthase (ammonia): CPS1 (125095184).
Ammonia => L-Glutamine. ATP + L-Glutamate + Ammonia <=> ADP + Orthophosphate + L-Glutamine (R00253, EC 6.3.1.2). Catalysed by glutamine synthetase: 125079893, GLUL (125085799), 125098725.
L-Glutamate <=> Ammonia. L-Glutamate + NAD+ + H2O <=> 2-Oxoglutarate + Ammonia + NADH + H+ (R00243, EC 1.4.1.3). Catalysed by glutamate dehydrogenase (NAD(P)+): GLUD1 (125085279), 125087380.
L-Glutamate <=> Ammonia. L-Glutamate + NADP+ + H2O <=> 2-Oxoglutarate + Ammonia + NADPH + H+ (R00248, EC 1.4.1.3). Catalysed by glutamate dehydrogenase (NAD(P)+): GLUD1, 125087380.
CO2 => HCO3-. HCO3- + H+ <=> CO2 + H2O (R10092, EC 4.2.1.1). Catalysed by carbonic anhydrase: 125082720, CA9 (125082887), CA7 (125088855), CA5A (125089949), CA5B (125091373), 125091378, CA6 (125096899), CA14 (125097876), CA1 (125098075), CA8 (125098576), CA3 (125098579), CA13 (125098816), CA12 (125104960); carbonic anhydrase 2: CA2 (125098721); carbonic anhydrase 4: CA4 (125086765).

Name of this pathway: Nitrogen metabolism - Lutra lutra (Eurasian river otter)
KEGG pathway llv00910
Class: Metabolism > Energy metabolism
